Organism: Erythrobacter mangrovi. Proteins placed by automatic annotation (unreviewed entries).

Sub-pathway: thiamine phosphate from 4-amino-2-methyl-5-diphosphomethylpyrimidine and 4-methyl-5-(2-phosphoethyl)-thiazole
Step 1 of 1: thiamine phosphate synthase (EC 2.5.1.3). Genes: thiE (HQR01_08635, A0A7D4C4M2)
  2-(2-carboxy-4-methylthiazol-5-yl)ethyl phosphate + 4-amino-2-methyl-5-(diphosphooxymethyl)pyrimidine + 2 H(+) = thiamine phosphate + CO2 + diphosphate [RHEA:47848]
  4-methyl-5-(2-phosphooxyethyl)-thiazole + 4-amino-2-methyl-5-(diphosphooxymethyl)pyrimidine + H(+) = thiamine phosphate + diphosphate [RHEA:22328]
  2-[(2R,5Z)-2-carboxy-4-methylthiazol-5(2H)-ylidene]ethyl phosphate + 4-amino-2-methyl-5-(diphosphooxymethyl)pyrimidine + 2 H(+) = thiamine phosphate + CO2 + diphosphate [RHEA:47844]

Sub-pathway: thiamine diphosphate from thiamine phosphate
Step 1 of 1: thiamine-phosphate kinase (EC 2.7.4.16). Genes: thiL (HQR01_00455, A0A7D3XKF0)
  thiamine phosphate + ATP = thiamine diphosphate + ADP [RHEA:15913]

Not placed at a step:
Member: phosphomethylpyrimidine synthase (EC 4.1.99.17). Genes: thiC (HQR01_03600, A0A7D4B6R3)
  5-amino-1-(5-phospho-beta-D-ribosyl)imidazole + S-adenosyl-L-methionine = 4-amino-2-methyl-5-(phosphooxymethyl)pyrimidine + CO + 5'-deoxyadenosine + formate + L-methionine + 3 H(+) [RHEA:24840]
Member: thiazole synthase (EC 2.8.1.10). Genes: thiS (HQR01_05535, A0A7D3X9B1)
  [ThiS sulfur-carrier protein]-C-terminal-Gly-aminoethanethioate + 2-iminoacetate + 1-deoxy-D-xylulose 5-phosphate = [ThiS sulfur-carrier protein]-C-terminal Gly-Gly + 2-[(2R,5Z)-2-carboxy-4-methylthiazol-5(2H)-ylidene]ethyl phosphate + 2 H2O + H(+) [RHEA:26297]
Other members. Genes: thiD (HQR01_03135, A0A7D3XHG2)

Pathway: thiamine diphosphate biosynthesis (cofactor biosynthesis) in Erythrobacter mangrovi.
